Organism: Celeribacter marinus. Proteins placed by automatic annotation (unreviewed entries).

Member: tRNA (guanine(46)-N(7))-methyltransferase (EC 2.1.1.33). Genes: trmB (IMCC12053_1410, A0A0N7HIJ0)
  guanosine(46) in tRNA + S-adenosyl-L-methionine = N(7)-methylguanosine(46) in tRNA + S-adenosyl-L-homocysteine [RHEA:42708]

Pathway: N(7)-methylguanine-tRNA biosynthesis (trna modification) in Celeribacter marinus.
